Galactose metabolism in Marinithermus hydrothermalis DSM 14884
Subsystem of EMBL GEMs Marinithermus hydrothermalis DSM 14884, a genome-scale metabolic model of Marinithermus hydrothermalis DSM 14884. It holds 3 reactions and 1 gene.
The model file names no subsystems; reactions are grouped by the subsystem or pathway that their identifiers have in BiGG, VMH, KEGG or MetaCyc, so a group may be only a fragment of its pathway.

1. Galactose 1 phosphate uridylyltransferase, EC 2.7.7.64
   Alpha-D-Galactose 1-phosphate + H+ + UTP <=> Diphosphate + UDPgalactose  (cytosol)
   Genes: WP_013704925.1

2. Beta-glucuronidase (tryptophanyl)
   H2O + Tryptophanyl-beta-D-glucuronide => D-Glucuronate + H+ + L-Tryptophan  (cytosol)

3. Glucuronosyltransferase (tryptophanyl)
   L-Tryptophan + UDP-D-glucuronate <=> UDP + Tryptophanyl-beta-D-glucuronide  (cytosol)